Pathway: Starch and sucrose metabolism - Hahella chejuensis
KEGG pathway hch00500
Organism: Hahella chejuensis (Prokaryotes > Bacteria > other Gammaproteobacteria > Hahella)
Projected from a reference pathway through KEGG orthologs, so not all of it need apply to this organism.
Class: Metabolism > Carbohydrate metabolism

Reactions:
  D-Glucose 1-phosphate => UDP-glucose. UTP + D-Glucose 1-phosphate <=> Diphosphate + UDP-glucose (R00289, EC 2.7.7.9). Catalysed by UTP--glucose-1-phosphate uridylyltransferase: galU (HCH_04897).
  Starch => D-Glucose 1-phosphate. Starch + Orthophosphate <=> Amylose + D-Glucose 1-phosphate (R02111, EC 2.4.1.1). Catalysed by pullulanase: HCH_00252.
  D-Glucose 1-phosphate <=> D-Glucose 6-phosphate (R08639, EC 5.4.2.2). Catalysed by phosphomannomutase / phosphoglucomutase: HCH_01025, HCH_06439.
  D-Glucose => D-Glucose 6-phosphate. ATP + D-Glucose <=> ADP + D-Glucose 6-phosphate (R00299, EC 2.7.1.2). Catalysed by glucokinase: glk (HCH_00434).
  D-Glucose 6-phosphate <=> D-Fructose 6-phosphate (R00771, EC 5.3.1.9). Catalysed by glucose-6-phosphate isomerase: pgi (HCH_06266).
  Cellulose => Cellobiose. Cellulose + H2O <=> Cellulose + Cellobiose (R02886, EC 3.2.1.91). Catalysed by cellulose 1,4-beta-cellobiosidase: HCH_00086.
  Cellobiose => D-Glucose. Cellobiose + H2O <=> 2 D-Glucose (R00306, EC 3.2.1.21). Catalysed by beta-glucosidase: HCH_06825; beta-glucosidase: HCH_06907.
  Cellulose => Cellodextrin. Cellulose + H2O <=> Cellulose + Cellodextrin (R11307, EC 3.2.1.4). Catalysed by endoglucanase: HCH_03914, HCH_00085, HCH_02464.
  Cellodextrin => Cellobiose + D-Glucose. Cellodextrin + (n-2) H2O <=> (n-2) D-Glucose + Cellobiose (R02887, EC 3.2.1.21). Catalysed by beta-glucosidase: HCH_06825; beta-glucosidase: HCH_06907.
  Cellodextrin <=> Cellobiose (R11308, EC 3.2.1.4, 3.2.1.91). Catalysed by endoglucanase: HCH_03914, HCH_00085, HCH_02464; cellulose 1,4-beta-cellobiosidase: HCH_00086.
  Starch <=> Dextrin + Maltose (R02112, EC 3.2.1.1). Catalysed by alpha-amylase: HCH_00439, HCH_04152.
  Maltose => D-Glucose. Maltose + H2O <=> 2 D-Glucose (R00028, EC 3.2.1.20). Catalysed by alpha-glucosidase: HCH_04150, HCH_00205, HCH_00480, HCH_00199, HCH_06457.
  Maltodextrin => Maltose. Maltodextrin + H2O <=> Maltose (R11262, EC 3.2.1.1). Catalysed by alpha-amylase: HCH_00439, HCH_04152.
  Sucrose => D-Glucose + D-Fructose. Sucrose + H2O <=> D-Fructose + D-Glucose (R00801, EC 3.2.1.20). Catalysed by alpha-glucosidase: HCH_04150, HCH_00205, HCH_00480, HCH_00199, HCH_06457.
  D-Fructose => D-Fructose 6-phosphate. ATP + D-Fructose <=> ADP + D-Fructose 6-phosphate (R00760, EC 2.7.1.4). Catalysed by fructokinase: HCH_06077.
  Sucrose <=> D-Fructose + D-Glucose 1-phosphate. Sucrose + Orthophosphate <=> D-Fructose + D-Glucose 1-phosphate (R00803, EC 2.4.1.7). Catalysed by sucrose phosphorylase: HCH_00269.
  beta-D-Glucoside => D-Glucose. beta-D-Glucoside + H2O <=> D-Glucose + ROH (R03527, EC 3.2.1.21). Catalysed by beta-glucosidase: HCH_06825; beta-glucosidase: HCH_06907.
